Organism: Silicimonas algicola. Proteins placed by automatic annotation (unreviewed entries).

Member: glucose-6-phosphate isomerase (EC 5.3.1.9). Genes: pgi (C8D95_102455, A0A316GS08)
  alpha-D-glucose 6-phosphate = beta-D-fructose 6-phosphate [RHEA:11816]
Member: triose-phosphate isomerase (EC 5.3.1.1). Genes: tpiA (C8D95_102413, A0A316GC28)
  D-glyceraldehyde 3-phosphate = dihydroxyacetone phosphate [RHEA:18585]
Member: phosphoenolpyruvate carboxykinase (ATP) (EC 4.1.1.49). Genes: pckA (C8D95_104348, A0A316G6Y6)
  oxaloacetate + ATP = phosphoenolpyruvate + ADP + CO2 [RHEA:18617]
Member: pyruvate carboxylase (EC 6.4.1.1). Genes: C8D95_101589 (A0A316GDX4)
  hydrogencarbonate + pyruvate + ATP = oxaloacetate + ADP + phosphate + H(+) [RHEA:20844]

Pathway: gluconeogenesis (carbohydrate biosynthesis) in Silicimonas algicola.
